Terpenoid backbone biosynthesis in Faecalibacterium prausnitzii ERR1022279
Subsystem of AGORA2 Faecalibacterium prausnitzii ERR1022279, a genome-scale metabolic model of Faecalibacterium prausnitzii ERR1022279, version 2.01. It holds 11 reactions and 6 genes.

reaction | equation | compartment | EC | gene rule | PMID
DXPS: 1-deoxy-D-xylulose 5-phosphate synthase | Glyceraldehyde 3-phosphate + H+ + Pyruvate → CO2 + 1-deoxy-D-xylulose 5-phosphate | cytosol | 4.1.3.37 | ERR1022279.contigs.RAST.CDS.2890 | -
DXPRIr: 1-deoxy-D-xylulose reductoisomerase, reversible | 1-deoxy-D-xylulose 5-phosphate + H+ + NADPH ⇌ 2-C-methyl-D-erythritol 4-phosphate + NADP+ | cytosol | 1.1.1.267 | ERR1022279.contigs.RAST.CDS.2525 | -
MEPCT: 2-C-methyl-D-erythritol 4-phosphate cytidylyltransferase | 2-C-methyl-D-erythritol 4-phosphate + CTP + H+ → 4-(cytidine 5-diphospho)-2-C-methyl-D-erythritol + Diphosphate | cytosol | 2.7.7.60 | - | -
CDPMEK: 4-(cytidine 5-diphospho)-2-C-methyl-D-erythritol kinase | 4-(cytidine 5-diphospho)-2-C-methyl-D-erythritol + ATP → 2-phospho-4-(cytidine 5-diphospho)-2-C-methyl-D-erythritol + ADP + H+ | cytosol | 2.7.1.148 | ERR1022279.contigs.RAST.CDS.1368 | -
MECDPS: 2-C-methyl-D-erythritol 2,4-cyclodiphosphate synthase | 2-phospho-4-(cytidine 5-diphospho)-2-C-methyl-D-erythritol → 2-C-methyl-D-erythritol 2,4-cyclodiphosphate + CMP | cytosol | 4.6.1.12 | ERR1022279.contigs.RAST.CDS.1267 | -
MECDPDH2: 2C-methyl-D-erythritol 2,4 cyclodiphosphate dehydratase | 2-C-methyl-D-erythritol 2,4-cyclodiphosphate + NADH → 1-hydroxy-2-methyl-2-(E)-butenyl 4-diphosphate + H2O + NAD+ | cytosol | 1.17.7.1 | ERR1022279.contigs.RAST.CDS.2527 | -
DMPPS: 1-hydroxy-2-methyl-2-(E)-butenyl 4-diphosphate reductase (dmpp) | 1-hydroxy-2-methyl-2-(E)-butenyl 4-diphosphate + H+ + NADH → Dimethylallyl diphosphate + H2O + NAD+ | cytosol | 1.17.1.2 | - | -
GGTT: geranylgeranyltranstransferase | 2-trans,6-trans,10-trans-geranylgeranyl diphosphate(3-) + Isopentenyl diphosphate → all-trans-Pentaprenyl diphosphate + Diphosphate | cytosol | 2.5.1.81 | ERR1022279.contigs.RAST.CDS.2874 | -
PPTT: trans-pentaprenyltranstransferase | Isopentenyl diphosphate + all-trans-Pentaprenyl diphosphate → all-trans-Hexaprenyl diphosphate + Diphosphate | cytosol | 2.5.1.90 | ERR1022279.contigs.RAST.CDS.2874 | -
HEXTT: trans-hexaprenyltranstransferase | all-trans-Hexaprenyl diphosphate + Isopentenyl diphosphate → all-trans-Heptaprenyl diphosphate + Diphosphate | cytosol | 2.5.1.30 | ERR1022279.contigs.RAST.CDS.2874 and unknown gene | -
HETT: all-trans-Heptaprenyltransferase | all-trans-Heptaprenyl diphosphate + Isopentenyl diphosphate → all-trans-Octaprenyl diphosphate + Diphosphate | cytosol | 2.5.1.90 | - | -

Genes: ERR1022279.contigs.RAST.CDS.1368, ERR1022279.contigs.RAST.CDS.2525, ERR1022279.contigs.RAST.CDS.2890, ERR1022279.contigs.RAST.CDS.2874, ERR1022279.contigs.RAST.CDS.2527, ERR1022279.contigs.RAST.CDS.1267